NAD de novo biosynthesis I (from aspartate)

Organism: Zea mays CML69
Source: MaizeGDB_E2P2_CML69 E2P2 pathway table (computationally predicted pathway/genome database)

Steps:
1. L-aspartate + dioxygen => H+ + 2-iminosuccinate + hydrogen peroxide (EC 1.4.3.16; L-ASPARTATE-OXID-RXN)
   enzyme: L-aspartate oxidase, encoded by Zm00020ab234340
2. 2-iminosuccinate + glycerone phosphate => quinolinate + 2 H2O + phosphate (EC 2.5.1.72; QUINOLINATE-SYNTHA-RXN)
   enzyme: quinolinate synthase, encoded by Zm00020ab130770, Zm00020ab134270, Zm00020ab345420
3. 5-phospho-α-D-ribose 1-diphosphate + quinolinate + 2 H+ => β-nicotinate D-ribonucleotide + diphosphate + CO2 (EC 2.4.2.19; QUINOPRIBOTRANS-RXN)
   enzyme: nicotinate-nucleotide diphosphorylase (carboxylating), encoded by Zm00020ab104930
4. β-nicotinate D-ribonucleotide + ATP + H+ => nicotinate adenine dinucleotide + diphosphate (EC 2.7.7.18; NICONUCADENYLYLTRAN-RXN)
   enzyme: nicotinate-nucleotide adenylyltransferase, encoded by Zm00020ab193960
5. ammonium + ATP + nicotinate adenine dinucleotide => H+ + AMP + diphosphate + NAD+ (EC 6.3.1.5; NAD-SYNTH-NH3-RXN)
   no enzyme is linked to this step in the database
6. ATP + nicotinate adenine dinucleotide + L-glutamine + H2O => H+ + L-glutamate + AMP + diphosphate + NAD+ (EC 6.3.5.1; NAD-SYNTH-GLN-RXN)
   enzyme: NAD(+) synthase (glutamine-hydrolyzing), encoded by Zm00020ab095540
   follows step 4

Genes (7): Zm00020ab234340, Zm00020ab130770, Zm00020ab134270, Zm00020ab345420, Zm00020ab104930, Zm00020ab193960, Zm00020ab095540

Identifier: PYRIDNUCSYN-PWY
Synonyms: nicotinamide adenine dinucleotide biosynthesis
Pathway class: NAD Biosynthesis
Evidence in the reference record: experimental

Summary (from the reference record of this pathway):
General background Nicotinamide adenine dinucleotide (NAD) and its phosphorylated derivative, nicotinamide adenine dinucleotide phosphate (NADP) are two of the most important coenzymes in redox reactions in the cell. Generally, NAD is involved in catabolic reactions, while NADP is involved in anabolic reactions. Because of the positive charge on the nitrogen atom in the nicotinamide ring, the oxidized forms of these compounds are often depicted as NAD+ and NADP+, respectively. Most oxidation reactions in cells are accomplished by the removal of hydrogen atoms. In reactions where NAD or NADP participate, two hydrogen atoms are typically removed from the substrate. During the reduction of NAD+ (or NADP+) the molecule acquires two electrons and one proton, while the second proton is released into the medium. Thus a typical reaction involving NAD is in the form: NAD+ + 2H -> NADH + H+ Additional roles for NAD in the cell have been suggested, including involvement in transcriptional regulation, longevity, and age-associated diseases. In yeast, it has been shown that NAD affects longevity and transcriptional silencing through the regulation of the Sir2p family of NAD-dependent deacetylases [PMID 12648681, 14724176]. NAD is synthesized via two major pathway families in both prokaryotic and eukaryotic systems; the de novo pathway, and the salvage pathway. About this pathway As a general rule, most prokaryotes utilize the aspartate de novo pathway, in which the nicotinate moiety of NAD is synthesized from aspartate [PMID 11153263], while in eukaryotes, the de novo pathway starts with tryptophan [PMID 12062417] (NAD de novo biosynthesis II (from tryptophan)). The first attempt to elucidate a procaryotic pathway to NAD was reported by Ortega and Brown in 1960 [PMID 13731310]. They implicated (incorrectly) glycerol and a dicarboxylic acid as precursors in the synthesis of the pyridine ring of NAD in E. coli. Subsequent work by Chandler et al. [PMID 4321550] established that L-aspartate is the dicarboxylic acid precursor. Suzuki et al., in 1973, established that the three carbon precursor is dihydroxyacetone phosphate (DHAP) and not glycerol [PMID 4351074]. In addition, Andreoli et al demonstrated that quinolinate was a key intermediate in this pathway [PMID 14013029]. Eventually it became clear that quinolinate is indeed a precursor, not only in this pathway, but in all known NAD biosynthetic pathways. In plants: In plants current evidence strongly supports the NAD biosynthetic route from L-aspartate. However, the finding of gene homologs encoding enzymes of the early steps in the kynurenine pathway (NAD de novo biosynthesis II (from tryptophan) in the genome sequence of rice (Oryza sativa) does not rule out this pathway in monocotyledones and remains to be further investigated [PMID 16698895] [PMID 14977569]. The genome of the dicotyledonous plant Arabidopsis thaliana contains homologs to all genes that encode enzymatic steps in the corresponding bacterial pathway (this pathway). Many of those homologous sequences are found in cDNA databases [PMID 14593172] which indicates their transcription and functional role as protein encoding genes. The first reaction is the conversion of L-aspartate to iminoaspartate catalyzed by the L-aspartate oxidase (AO). This enzyme has been partially purified from cotton [PMID 6338879]. The cDNA has also been isolated from Arabidopsis thaliana and its molecular function confirmed through functional complementation of L-aspartate oxidase deficient E. coli mutants (nadB-) [PMID 16698895]. It should be pointed out that the catalyzed reaction differs from the enzyme of the same name, assigned to EC 1.4.3.16, which deaminates L-aspartate forming oxaloacetate and NH3. Comparable to the L-aspartate oxidase of Arabidopsis thaliana the quinolinate synthase (QS) of this plant has been identified using a genomic approach. It could be demonstrated that the recombinant protein complemented quinolinate synthase deficient E. coli mutants (nadA-) as well as the embryo-lethal phenotype of the homozygous allele in Arabidopsis [PMID 16698895]. The third reaction in the early steps of NAD biosynthesis from L-aspartate is catalyzed by quinolinate phosphoribosyltransferase (QPRtase) which has been isolated and characterized from different plants [PMID 4422841] [PMID 11198422] [PMID 16698895]. The enzyme catalyzes the formation of nicotinate mononucleotide (NaMN) the first intermediate that is also a component of the NAD recycling cycle [PMID 16714307]. The activity of the last two enzymes of the pathway, nicotinic-acid mononucleotide adenylyltransferase (NaMN-AT) and NAD synthase (NAD-S) has been determined in tobacco. For Arabidopsis thaliana those enzymes have been shown to exist as homologs in the genome, each of them encoded by a single gene [PMID 16698895] [PMID 14977569] but their biochemical function remains to be confirmed.
